# Amino acid metabolism > biosynthesis > shikimate family > phenylalanine and tyrosine > chorismate mutase

Organism: Oryza brachyantha
Source: MapMan bin assignment (PLAZA 5.0)

Genes assigned to this bin (4):
- LOC102721295 (chorismate mutase 2, cytosolic-like)
- OB12G23710
- LOC102707073 (chorismate mutase 1, chloroplastic-like)
- LOC102714259 (chorismate mutase 2, cytosolic-like)

Identifier: 4.1.5.2.1
Parent bin: Amino acid metabolism > biosynthesis > shikimate family > phenylalanine and tyrosine
